A KEGG organism pathway
Organism: Candidatus Absconditicoccus praedator (Prokaryotes > Bacteria > Bacteria incertae sedis > Absconditicoccus)
Genes are placed on KEGG's reference pathway by orthology. The organism may not use every step.

## Reactions
UDP-N-acetyl-D-glucosamine + di-trans,poly-cis-Undecaprenyl phosphate => N-Acetyl-alpha-D-glucosaminyl-diphospho-ditrans,octacis-undecaprenol. UDP-N-acetyl-D-glucosamine + di-trans,poly-cis-Undecaprenyl phosphate <=> N-Acetyl-alpha-D-glucosaminyl-diphospho-ditrans,octacis-undecaprenol + UMP (R12859, EC 2.7.8.33). Catalysed by UDP-GlcNAc:undecaprenyl-phosphate/decaprenyl-phosphate GlcNAc-1-phosphate transferase: HLG78_03615.

The pathway described above: Teichoic acid biosynthesis - Candidatus Absconditicoccus praedator
KEGG pathway aprd00552
Class: Metabolism > Glycan biosynthesis and metabolism

Teichoic acids (TAs) are a class of cell surface glycopolymers found in the cell wall of Gram-positive bacteria. They are anionic polymers consisting of glycerol phosphate (GroP) or ribitol phosphate (RboP) repeat units linked by phosphodiester bonds. There are two types of teichoic acids: wall teichoic acid (WTA), which is attached to peptidoglycan by a disaccharide linkage unit, and lipoteichoic acid (LTA), which is attached to the plasma membrane by the Glc-DAG anchor. The repat units of both WTA and LTA may further be modified by glycosyl residues and/or D-alanine esters, generating structural variations.
